Costimulation by the CD28 family

Organism: Schizosaccharomyces pombe
Source: Reactome R-SPO-388841; GO: T cell costimulation (GO:0031295)

Inferred computationally, by protein orthology, from the curated human pathway; names of forms and residue numbers follow that pathway's proteins.

PMID: 10374692, 14647476, 23470321, 11905831, 11910893

Part of: Adaptive Immune System
Contains the pathways:
- Co-inhibition by CTLA4
- CD28 co-stimulation

Members (sub-pathways included) (17): SPAC6B12.03c, bit61, cdc42, ksg1, paa1, par1, par2, pop3, ppa1, ppa2, sck1, sck2, shk1, shk2, sin1, ste20, tor2